Pathway: Alanine, aspartate and glutamate metabolism - Methylomarinovum caldicuralii
KEGG pathway mcau00250
Organism: Methylomarinovum caldicuralii (Prokaryotes > Bacteria > other Gammaproteobacteria > Methylomarinovum)
Genes are placed on KEGG's reference pathway by orthology. The organism may not use every step.
Class: Metabolism > Amino acid metabolism

## Reactions
* L-Glutamate <=> Ammonia + 2-Oxoglutarate. L-Glutamate + NADP+ + H2O <=> 2-Oxoglutarate + Ammonia + NADPH + H+ (R00248, EC 1.4.1.13). Catalysed by glutamate synthase (NADPH) small chain: MIT9_P1528.
* L-Glutamine + 2-Oxoglutarate => L-Glutamate. 2 L-Glutamate + NADP+ <=> L-Glutamine + 2-Oxoglutarate + NADPH + H+ (R00114, EC 1.4.1.13). Catalysed by glutamate synthase (NADPH) small chain: MIT9_P1528.
* L-Glutamate => L-Glutamine. ATP + L-Glutamate + Ammonia <=> ADP + Orthophosphate + L-Glutamine (R00253, EC 6.3.1.2). Catalysed by glutamine synthetase: MIT9_P0310.
* L-Glutamine => Ammonia + L-Glutamate. L-Glutamine + H2O <=> L-Glutamate + Ammonia (R00256, EC 6.3.5.5). Catalysed by carbamoyl-phosphate synthase large subunit: MIT9_P2549; carbamoyl-phosphate synthase small subunit: MIT9_P2550.
* L-Glutamine => Carbamoyl phosphate. 2 ATP + L-Glutamine + HCO3- + H2O <=> 2 ADP + Orthophosphate + L-Glutamate + Carbamoyl phosphate (R00575, EC 6.3.5.5). Catalysed by carbamoyl-phosphate synthase large subunit: MIT9_P2549; carbamoyl-phosphate synthase small subunit: MIT9_P2550.
* L-Glutamine => D-Glucosamine 6-phosphate. L-Glutamine + D-Fructose 6-phosphate <=> L-Glutamate + D-Glucosamine 6-phosphate (R00768, EC 2.6.1.16). Catalysed by glutamine---fructose-6-phosphate transaminase (isomerizing): MIT9_P0780.
* L-Glutamine => 5-Phosphoribosylamine. 5-Phosphoribosylamine + Diphosphate + L-Glutamate <=> L-Glutamine + 5-Phospho-alpha-D-ribose 1-diphosphate + H2O (R01072, EC 2.4.2.14). Catalysed by amidophosphoribosyltransferase: MIT9_P1478.
* Pyruvate => L-Alanine. L-Alanine + NAD+ + H2O <=> Pyruvate + Ammonia + NADH + H+ (R00396, EC 1.4.1.1). Catalysed by alanine dehydrogenase: MIT9_P0135.
* L-Alanine => Pyruvate. L-Alanine + Glyoxylate <=> Pyruvate + Glycine (R00369, EC 2.6.1.44). Catalysed by alanine-glyoxylate transaminase / serine-glyoxylate transaminase / serine-pyruvate transaminase: MIT9_P0476.
* L-Aspartate <=> Oxaloacetate. L-Aspartate + 2-Oxoglutarate <=> Oxaloacetate + L-Glutamate (R00355, EC 2.6.1.1). Catalysed by aspartate aminotransferase: MIT9_P0821.
* L-Aspartate => Oxaloacetate. L-Aspartate + H2O + Oxygen <=> Oxaloacetate + Ammonia + Hydrogen peroxide (R00357, EC 1.4.3.16). Catalysed by L-aspartate oxidase: MIT9_P1092.
* L-Aspartate <=> L-Asparagine. ATP + L-Aspartate + L-Glutamine + H2O <=> AMP + Diphosphate + L-Asparagine + L-Glutamate (R00578, EC 6.3.5.4). Catalysed by asparagine synthase (glutamine-hydrolysing): MIT9_P1729, MIT9_P1733, MIT9_P1841.
* L-Aspartate => N6-(1,2-Dicarboxyethyl)-AMP. GTP + IMP + L-Aspartate <=> GDP + Orthophosphate + N6-(1,2-Dicarboxyethyl)-AMP (R01135, EC 6.3.4.4). Catalysed by adenylosuccinate synthase: MIT9_P0359.
* N6-(1,2-Dicarboxyethyl)-AMP => Fumarate. N6-(1,2-Dicarboxyethyl)-AMP <=> Fumarate + AMP (R01083, EC 4.3.2.2). Catalysed by adenylosuccinate lyase: MIT9_P0571.
* L-Aspartate => N-Carbamoyl-L-aspartate. Carbamoyl phosphate + L-Aspartate <=> Orthophosphate + N-Carbamoyl-L-aspartate (R01397, EC 2.1.3.2). Catalysed by aspartate carbamoyltransferase catalytic subunit: MIT9_P0968.
* L-Aspartate => N-(L-Arginino)succinate. ATP + L-Citrulline + L-Aspartate <=> AMP + Diphosphate + N-(L-Arginino)succinate (R01954, EC 6.3.4.5). Catalysed by argininosuccinate synthase: MIT9_P1313.
* N-(L-Arginino)succinate => Fumarate. N-(L-Arginino)succinate <=> Fumarate + L-Arginine (R01086, EC 4.3.2.1). Catalysed by argininosuccinate lyase: MIT9_P0861.
